Glycerophospholipid metabolism in Actinomyces massiliensis F0489
Subsystem of AGORA2 Actinomyces massiliensis F0489, a genome-scale metabolic model of Actinomyces massiliensis F0489, version 2.01. It holds 125 reactions and 21 genes.

1. 1-tetradecanoyl-sn-glycerol 3-phosphate O-acyltransferase (n-C12:0), EC 2.3.1.51
   1-acyl-sn-glycerol 3-phosphate(2-) + Dodecanoyl-ACP (n-C12:0ACP) => acyl carrier protein + 1,2-didodecanoyl-sn-glycerol 3-phosphate  (cytosol)
   Genes: HMPREF1318_RS07295 or HMPREF1318_RS11150 or HMPREF1318_RS13580

2. 2-methylbutanoyl-CoA[acyl-carrier-protein] transferase, EC 2.3.1.180
   2-methylbutanoyl-CoA(4-) + acyl carrier protein <=> 2-methylbutanoyl-ACP,2-methylbutyryl-ACP + CoA  (cytosol)
   Genes: HMPREF1318_RS15245

3. 14-methyl-hexa-decanoyl-ACP[acyl-carrier-protein] transferase, EC 2.3.1.180
   14-methyl-hexa-decanoyl-ACP + CoA <=> acyl carrier protein + fa12coa,Anteiso-C17:0 CoA Anteisoheptadecanoyl-CoA  (cytosol)
   Genes: HMPREF1318_RS15245

4. 12-methyl-tetra-decanoyl-ACP[acyl-carrier-protein] transferase, EC 2.3.1.180
   12-methyl-tetra-decanoyl-ACP + CoA <=> acyl carrier protein + fa4coa,Anteiso-C15:0 CoA Anteisopentadecanoyl-CoA  (cytosol)
   Genes: HMPREF1318_RS15245

5. 2-methylpropionyl-CoA[acyl-carrier-protein] transferase, EC 2.3.1.180
   acyl carrier protein + isobutyryl-CoA(4-) <=> 2-methylpropionyl-ACP,isobutyryl-ACP + CoA  (cytosol)
   Genes: HMPREF1318_RS15245

6. 14-methyl-pentadecanoyl-ACP[acyl-carrier-protein] transferase, EC 2.3.1.180
   14-methyl-pentadecanoyl-ACP + CoA <=> acyl carrier protein + fa6coa,Iso-C16:0 CoA Isohexadecanoyl-CoA  (cytosol)
   Genes: HMPREF1318_RS15245

7. 15-methyl-hexa-decanoyl-ACP[acyl-carrier-protein] transferase, EC 2.3.1.180
   15-methyl-hexa-decanoyl-ACP + CoA <=> acyl carrier protein + fa11coa, Iso-C17:0 CoA Isoheptadecanoyl-CoA  (cytosol)
   Genes: HMPREF1318_RS15245

8. 13-methyl-tetra-decanoyl-ACP[acyl-carrier-protein] transferase, EC 2.3.1.180
   13-methyl-tetra-decanoyl-ACP + CoA <=> acyl carrier protein + fa3coa,Iso-C15:0 CoA Isopentadecanoyl-CoA  (cytosol)
   Genes: HMPREF1318_RS15245

9. 12-methyl-tridecanoyl-ACP[acyl-carrier-protein] transferase, EC 2.3.1.180
   12-methyl-tridecanoyl-ACP + CoA <=> acyl carrier protein + fa1coa,Iso-C14:0 CoA Isotetradecanoyl-CoA  (cytosol)
   Genes: HMPREF1318_RS15245

10. 3-methylbutanoyl-CoA[acyl-carrier-protein] transferase, EC 2.3.1.180
   acyl carrier protein + Isovaleryl-CoA <=> 3-methylbutanoyl-ACP,isovaleryl-ACP + CoA  (cytosol)
   Genes: HMPREF1318_RS15245

11. hexadecanoyl-ACP[acyl-carrier-protein] transferase, EC 2.3.1.180
   CoA + Palmitoyl-ACP (n-C16:0ACP) <=> acyl carrier protein + Palmitoyl-CoA (n-C16:0CoA)  (cytosol)
   Genes: HMPREF1318_RS15245

12. stearyl-ACP[acyl-carrier-protein] transferase, EC 2.3.1.180
   CoA + Octadecanoyl-ACP (n-C18:0ACP) <=> acyl carrier protein + Stearoyl-CoA (n-C18:0CoA)  (cytosol)
   Genes: HMPREF1318_RS15245

13. tetradecanoyl-ACP[acyl-carrier-protein] transferase, EC 2.3.1.180
   CoA + Myristoyl-ACP (n-C14:0ACP) <=> acyl carrier protein + Tetradecanoyl-CoA (n-C14:0CoA)  (cytosol)
   Genes: HMPREF1318_RS15245

14. myristoyl-1-acylglycerol-3-phosphate O-acyltransferase, EC 2.3.1.51
   1-tetradecanoyl-sn-glycerol 3-phosphate + Tetradecanoyl-CoA (n-C14:0CoA) => CoA + 1,2-ditetradecanoyl-sn-glycerol 3-phosphate  (cytosol)
   Genes: HMPREF1318_RS07295 or HMPREF1318_RS11150 or HMPREF1318_RS13580

15. CDP-diacylglycerol synthetase (n-C14:0), EC 2.7.7.41
   CTP + H+ + 1,2-ditetradecanoyl-sn-glycerol 3-phosphate => CDP-1,2-ditetradecanoylglycerol + Diphosphate  (cytosol)
   Genes: HMPREF1318_RS00040 or HMPREF1318_RS07300

16. Phosphatidylglycerol synthase (n-C14:0), EC 2.7.8.5
   CDP-1,2-ditetradecanoylglycerol + Glycerol 3-phosphate => CMP + H+ + Phosphatidylglycerophosphate (ditetradecanoyl, n-C14:0)  (cytosol)
   Genes: HMPREF1318_RS07305 or HMPREF1318_RS02565 or HMPREF1318_RS10925

17. stearoyl-1-acylglycerol-3-phosphate O-acyltransferase, EC 2.3.1.51
   1-octadecanoyl-sn-glycerol 3-phosphate + Stearoyl-CoA (n-C18:0CoA) => CoA + 1,2-dioctadecanoyl-sn-glycerol 3-phosphate  (cytosol)
   Genes: HMPREF1318_RS07295 or HMPREF1318_RS13580 or HMPREF1318_RS11150

18. CDP-diacylglycerol synthetase (n-C18:0), EC 2.7.7.41
   CTP + H+ + 1,2-dioctadecanoyl-sn-glycerol 3-phosphate => CDP-1,2-dioctadecanoylglycerol + Diphosphate  (cytosol)
   Genes: HMPREF1318_RS00040 or HMPREF1318_RS07300

19. Phosphatidylglycerol synthase (n-C18:0), EC 2.7.8.5
   CDP-1,2-dioctadecanoylglycerol + Glycerol 3-phosphate => CMP + H+ + Phosphatidylglycerophosphate (dioctadecanoyl, n-C18:0)  (cytosol)
   Genes: HMPREF1318_RS10925 or HMPREF1318_RS02565 or HMPREF1318_RS07305

20. phosphatidylglycerol phosphate phosphatase (n-C18:0), EC 3.1.3.27
   H2O + Phosphatidylglycerophosphate (dioctadecanoyl, n-C18:0) => Phosphatidylglycerol (dioctadecanoyl, n-C18:0) + phosphate  (cytosol)

21. stearoyl-cardiolipin synthase, EC 2.7.8.-
   2 Phosphatidylglycerol (dioctadecanoyl, n-C18:0) <=> cardiolipin (tetraoctadecanoyl, n-C18:0) + Glycerol  (cytosol)
   Genes: HMPREF1318_RS11465

22. myristoyl-cardiolipin synthase, EC 2.7.8.-
   2 Phosphatidylglycerol (ditetradecanoyl, n-C14:0) <=> cardiolipin (tetratetradecanoyl, n-C14:0) + Glycerol  (cytosol)
   Genes: HMPREF1318_RS11465

23. palmitoyl-cardiolipin synthase, EC 2.7.8.-
   2 Phosphatidylglycerol (dihexadecanoyl, n-C16:0) <=> cardiolipin (tetrahexadecanoyl, n-C16:0) + Glycerol  (cytosol)
   Genes: HMPREF1318_RS11465

24. anteisopentadecanoyl-cardiolipin synthase, EC 2.7.8.-
   2 Phosphatidylglycerol (12-methyl-tetradecanoyl, anteiso-C15) <=> cardiolipin (12-methyl-tetradecanoyl, anteiso-C15) + Glycerol  (cytosol)
   Genes: HMPREF1318_RS11465

25. anteisoheptadecanoyl-cardiolipin synthase, EC 2.7.8.-
   2 Phosphatidylglycerol (14-methyl-hexadecanoyl, anteiso-C17) <=> cardiolipin (14-methyl-hexadecanoyl, anteiso-C17) + Glycerol  (cytosol)
   Genes: HMPREF1318_RS11465

26. isotetradecanoyl-cardiolipin synthase, EC 2.7.8.-
   2 Phosphatidylglycerol (12-methyltridecanoyl, iso-C14) <=> cardiolipin (12-methyl-tridecanoyl, iso-C14) + Glycerol  (cytosol)
   Genes: HMPREF1318_RS11465

27. isopentadecanoyl-cardiolipin synthase, EC 2.7.8.-
   2 Phosphatidylglycerol (13-methyltetradecanoyl, iso-C15) <=> cardiolipin (13-methyl-tetradecanoyl, iso-C15) + Glycerol  (cytosol)
   Genes: HMPREF1318_RS11465

28. isohexadecanoyl-cardiolipin synthase, EC 2.7.8.-
   2 Phosphatidylglycerol (14-methylpentadecanoyl, iso-C16) <=> cardiolipin (14-methyl-pentadecanoyl, iso-C16) + Glycerol  (cytosol)
   Genes: HMPREF1318_RS11465

29. isoheptadecanoyl-cardiolipin synthase, EC 2.7.8.-
   2 Phosphatidylglycerol (15-methyl-hexadecanoyl, iso-C17) <=> cardiolipin (15-methyl-hexadecanoyl, iso-C17) + Glycerol  (cytosol)
   Genes: HMPREF1318_RS11465

30. Glycerol Kinase, EC 2.7.1.30
   ATP + Glycerol => ADP + Glycerol 3-phosphate + H+  (cytosol)
   Genes: HMPREF1318_RS05170

31. glycerol-3-phosphate acyltransferase (C18:0), EC 2.3.1.15
   Glycerol 3-phosphate + Octadecanoyl-ACP (n-C18:0ACP) => 1-octadecanoyl-sn-glycerol 3-phosphate + acyl carrier protein  (cytosol)

32. 1-octadecanoyl-sn-glycerol 3-phosphate O-acyltransferase (n-C18:0), EC 2.3.1.51
   1-octadecanoyl-sn-glycerol 3-phosphate + Octadecanoyl-ACP (n-C18:0ACP) => acyl carrier protein + 1,2-dioctadecanoyl-sn-glycerol 3-phosphate  (cytosol)
   Genes: HMPREF1318_RS13580 or HMPREF1318_RS11150 or HMPREF1318_RS07295

33. Lysophospholipase L1 (2-acylglycerophosphotidate, n-C18:0), EC 3.1.1.5
   1-octadecanoyl-sn-glycerol 3-phosphate + H2O => Glycerol 3-phosphate + H+ + octadecanoate (n-C18:0)  (cytosol)
   Genes: HMPREF1318_RS05630 or HMPREF1318_RS00295 or HMPREF1318_RS05015 or HMPREF1318_RS09585

34. anteisoheptadecanoyl-glycerol-3-phosphate O-acyltransferase, EC 2.3.1.15
   fa12coa,Anteiso-C17:0 CoA Anteisoheptadecanoyl-CoA + Glycerol 3-phosphate => 1-anteisoheptadecanoyl-sn-glycerol 3-phosphate (14-methyl-hexadecanoyl, anteiso-C17) + CoA  (cytosol)

35. anteisoheptadecanoyl-1-acylglycerol-3-phosphate O-acyltransferase, EC 2.3.1.51
   1-anteisoheptadecanoyl-sn-glycerol 3-phosphate (14-methyl-hexadecanoyl, anteiso-C17) + fa12coa,Anteiso-C17:0 CoA Anteisoheptadecanoyl-CoA => CoA + 1,2-dianteisoheptadecanoyl-sn-glycerol 3-phosphate (14-methyl-hexadecanoyl, anteiso-C17)  (cytosol)
   Genes: HMPREF1318_RS07295 or HMPREF1318_RS13580 or HMPREF1318_RS11150

36. anteisoheptadecanoyl-phosphatidate cytidylyltransferase, EC 2.7.7.41
   CTP + H+ + 1,2-dianteisoheptadecanoyl-sn-glycerol 3-phosphate (14-methyl-hexadecanoyl, anteiso-C17) => CDP-1,2-dianteisoheptadecanoylglycerol (14-methyl-hexadecanoyl, anteiso-C17) + Diphosphate  (cytosol)
   Genes: HMPREF1318_RS07300 or HMPREF1318_RS00040

37. anteisoheptadecanoyl-CDPdiacylglycerolsn-glycerol-3-phosphate 3-phosphatidyltransferase, EC 2.7.8.5
   CDP-1,2-dianteisoheptadecanoylglycerol (14-methyl-hexadecanoyl, anteiso-C17) + Glycerol 3-phosphate => CMP + H+ + Phosphatidylglycerophosphate (14-methyl-hexadecanoyl, anteiso-C17)  (cytosol)
   Genes: HMPREF1318_RS07305 or HMPREF1318_RS10925 or HMPREF1318_RS02565

38. anteisoheptadecanoyl-Phosphatidylglycerophosphate phosphohydrolase, EC 3.1.3.27
   H2O + Phosphatidylglycerophosphate (14-methyl-hexadecanoyl, anteiso-C17) => Phosphatidylglycerol (14-methyl-hexadecanoyl, anteiso-C17) + phosphate  (cytosol)

39. anteisoheptadecanoyl-CDPdiacylglycerol-serine O-phosphatidyltransferase, EC 2.7.8.8
   CDP-1,2-dianteisoheptadecanoylglycerol (14-methyl-hexadecanoyl, anteiso-C17) + L-serine => CMP + H+ + Phosphatidylserine (14-methyl-hexadecanoyl, anteiso-C17)  (cytosol)

40. anteisoheptadecanoyl-phosphatidylserine decarboxylase, EC 4.1.1.65
   H+ + Phosphatidylserine (14-methyl-hexadecanoyl, anteiso-C17) => CO2 + Phosphatidylethanolamine (14-methyl-hexadecanoyl, anteiso-C17)  (cytosol)

41. isoheptadecanoyl-glycerol-3-phosphate O-acyltransferase, EC 2.3.1.15
   Glycerol 3-phosphate + fa11coa, Iso-C17:0 CoA Isoheptadecanoyl-CoA => 1-isoheptadecanoyl-sn-glycerol 3-phosphate (15-methyl-hexadecanoyl, iso-C17) + CoA  (cytosol)

42. isoheptadecanoyl-1-acylglycerol-3-phosphate O-acyltransferase, EC 2.3.1.51
   1-isoheptadecanoyl-sn-glycerol 3-phosphate (15-methyl-hexadecanoyl, iso-C17) + fa11coa, Iso-C17:0 CoA Isoheptadecanoyl-CoA => CoA + 1,2-diisoheptadecanoyl-sn-glycerol 3-phosphate (15-methyl-hexadecanoyl, iso-C17)  (cytosol)
   Genes: HMPREF1318_RS07295 or HMPREF1318_RS11150 or HMPREF1318_RS13580

43. isoheptadecanoyl-phosphatidate cytidylyltransferase, EC 2.7.7.41
   CTP + H+ + 1,2-diisoheptadecanoyl-sn-glycerol 3-phosphate (15-methyl-hexadecanoyl, iso-C17) => CDP-1,2-diisoheptadecanoylglycerol (15-methyl-hexadecanoyl, iso-C17) + Diphosphate  (cytosol)
   Genes: HMPREF1318_RS00040 or HMPREF1318_RS07300

44. isoheptadecanoyl-CDPdiacylglycerolsn-glycerol-3-phosphate 3-phosphatidyltransferase, EC 2.7.8.5
   CDP-1,2-diisoheptadecanoylglycerol (15-methyl-hexadecanoyl, iso-C17) + Glycerol 3-phosphate => CMP + H+ + Phosphatidylglycerophosphate (15-methyl-hexadecanoyl, iso-C17)  (cytosol)
   Genes: HMPREF1318_RS10925 or HMPREF1318_RS02565 or HMPREF1318_RS07305

45. isoheptadecanoyl-Phosphatidylglycerophosphate phosphohydrolase, EC 3.1.3.27
   H2O + Phosphatidylglycerophosphate (15-methyl-hexadecanoyl, iso-C17) => Phosphatidylglycerol (15-methyl-hexadecanoyl, iso-C17) + phosphate  (cytosol)

46. isoheptadecanoyl-CDPdiacylglycerol-serine O-phosphatidyltransferase, EC 2.7.8.8
   CDP-1,2-diisoheptadecanoylglycerol (15-methyl-hexadecanoyl, iso-C17) + L-serine => CMP + H+ + Phosphatidylserine (15-methyl-hexadecanoyl, iso-C17)  (cytosol)

47. isoheptadecanoyl-phosphatidylserine decarboxylase, EC 4.1.1.65
   H+ + Phosphatidylserine (15-methyl-hexadecanoyl, iso-C17) => CO2 + Phosphatidylethanolamine (15-methyl-hexadecanoyl, iso-C17)  (cytosol)

48. glycerol-3-phosphate cytidylyltransferase, EC 2.7.7.39
   CTP + Glycerol 3-phosphate + H+ => CDPglycerol + Diphosphate  (cytosol)
   Genes: HMPREF1318_RS14170

49. Glycerol-3-Phosphate Dehydrogenase (NAD), EC 1.1.1.94
   Glycerol 3-phosphate + NAD+ <=> Dihydroxyacetone phosphate + H+ + NADH  (cytosol)
   Genes: HMPREF1318_RS11155

50. Alkaline Phosphatase, EC 3.1.3.1
   Dihydroxyacetone phosphate + H2O => glycerone + phosphate  (cytosol)
   Genes: HMPREF1318_RS02975

51. glycerol-3-phosphate dehydrogenase (NADP), EC 1.1.1.94
   Glycerol 3-phosphate + NADP+ => Dihydroxyacetone phosphate + H+ + NADPH  (cytosol)
   Genes: HMPREF1318_RS11155

52. Phosphatidylglycerol synthase (n-C12:0), EC 2.7.8.5
   CDP-1,2-didodecanoylglycerol + Glycerol 3-phosphate => CMP + H+ + Phosphatidylglycerophosphate (didodecanoyl, n-C12:0)  (cytosol)
   Genes: HMPREF1318_RS07305 or HMPREF1318_RS10925 or HMPREF1318_RS02565

53. Phosphatidylglycerol synthase (n-C14:1), EC 2.7.8.5
   CDP-1,2-ditetradec-7-enoylglycerol + Glycerol 3-phosphate => CMP + H+ + Phosphatidylglycerophosphate (ditetradec-7-enoyl, n-C14:1)  (cytosol)
   Genes: HMPREF1318_RS07305 or HMPREF1318_RS02565 or HMPREF1318_RS10925

54. Phosphatidylglycerol synthase (n-C16:0), EC 2.7.8.5
   CDP-1,2-dihexadecanoylglycerol + Glycerol 3-phosphate => CMP + H+ + Phosphatidylglycerophosphate (dihexadecanoyl, n-C16:0)  (cytosol)
   Genes: HMPREF1318_RS07305 or HMPREF1318_RS02565 or HMPREF1318_RS10925

55. Phosphatidylglycerol synthase (n-C16:1), EC 2.7.8.5
   CDP-1,2-dihexadec-9-enoylglycerol + Glycerol 3-phosphate => CMP + H+ + Phosphatidylglycerophosphate (dihexadec-9-enoyl, n-C16:1)  (cytosol)
   Genes: HMPREF1318_RS10925 or HMPREF1318_RS02565 or HMPREF1318_RS07305

56. Phosphatidylglycerol synthase (n-C18:1), EC 2.7.8.5
   CDP-1,2-dioctadec-11-enoylglycerol + Glycerol 3-phosphate => CMP + H+ + Phosphatidylglycerophosphate (dioctadec-11-enoyl, n-C18:1)  (cytosol)
   Genes: HMPREF1318_RS07305 or HMPREF1318_RS10925 or HMPREF1318_RS02565

57. anteisopentadecanoyl-CDPdiacylglycerolsn-glycerol-3-phosphate 3-phosphatidyltransferase, EC 2.7.8.5
   CDP-1,2-dianteisopentadecanoylglycerol (12-methyl-tetradecanoyl, anteiso-C15) + Glycerol 3-phosphate => CMP + H+ + Phosphatidylglycerophosphate (12-methyl-tetradecanoyl, anteiso-C15)  (cytosol)
   Genes: HMPREF1318_RS07305 or HMPREF1318_RS10925 or HMPREF1318_RS02565

58. isotetradecanoyl-CDPdiacylglycerolsn-glycerol-3-phosphate 3-phosphatidyltransferase, EC 2.7.8.5
   CDP-1,2-diisotetradecanoylglycerol (12-methyl-tridecanoyl, iso-C14) + Glycerol 3-phosphate => CMP + H+ + Phosphatidylglycerophosphate (12-methyltridecanoyl, iso-C14)  (cytosol)
   Genes: HMPREF1318_RS02565 or HMPREF1318_RS10925 or HMPREF1318_RS07305

59. isopentadecanoyl-CDPdiacylglycerolsn-glycerol-3-phosphate 3-phosphatidyltransferase, EC 2.7.8.5
   CDP-1,2-diisopentadecanoylglycerol (13-methyl-tetradecanoyl, iso-C15) + Glycerol 3-phosphate => CMP + H+ + Phosphatidylglycerophosphate (13-methyltetradecanoyl, iso-C15)  (cytosol)
   Genes: HMPREF1318_RS02565 or HMPREF1318_RS10925 or HMPREF1318_RS07305

60. isohexadecanoyl-CDPdiacylglycerolsn-glycerol-3-phosphate 3-phosphatidyltransferase, EC 2.7.8.5
   CDP-1,2-diisohexadecanoylglycerol (14-methyl-pentadecanoyl, iso-C16) + Glycerol 3-phosphate => CMP + H+ + Phosphatidylglycerophosphate (14-methylpentadecanoyl, iso-C16)  (cytosol)
   Genes: HMPREF1318_RS07305 or HMPREF1318_RS02565 or HMPREF1318_RS10925

61. Phosphatidylserine syntase (n-C18:0), EC 2.7.8.8
   CDP-1,2-dioctadecanoylglycerol + L-serine => CMP + H+ + phosphatidylserine (dioctadecanoyl, n-C18:0)  (cytosol)

62. Phosphatidylserine decarboxylase (n-C18:0), EC 4.1.1.65
   H+ + phosphatidylserine (dioctadecanoyl, n-C18:0) => CO2 + phosphatidylethanolamine (dioctadecanoyl, n-C18:0)  (cytosol)

63. palmitoyl-1-acylglycerol-3-phosphate O-acyltransferase, EC 2.3.1.51
   1-hexadecanoyl-sn-glycerol 3-phosphate + Palmitoyl-CoA (n-C16:0CoA) => CoA + 1,2-dihexadecanoyl-sn-glycerol 3-phosphate  (cytosol)
   Genes: HMPREF1318_RS07295 or HMPREF1318_RS13580 or HMPREF1318_RS11150

64. CDP-diacylglycerol synthetase (n-C16:0), EC 2.7.7.41
   CTP + H+ + 1,2-dihexadecanoyl-sn-glycerol 3-phosphate => CDP-1,2-dihexadecanoylglycerol + Diphosphate  (cytosol)
   Genes: HMPREF1318_RS07300 or HMPREF1318_RS00040

65. isotetradecanoyl-1-acylglycerol-3-phosphate O-acyltransferase, EC 2.3.1.51
   1-isotetradecanoyl-sn-glycerol 3-phosphate (12-methyl-tridecanoyl, iso-C14) + fa1coa,Iso-C14:0 CoA Isotetradecanoyl-CoA => CoA + H+ + 1,2-diisotetradecanoyl-sn-glycerol 3-phosphate (12-methyl-tridecanoyl, iso-C14)  (cytosol)
   Genes: HMPREF1318_RS13580 or HMPREF1318_RS11150 or HMPREF1318_RS07295

66. isotetradecanoyl-phosphatidate cytidylyltransferase, EC 2.7.7.41
   CTP + H+ + 1,2-diisotetradecanoyl-sn-glycerol 3-phosphate (12-methyl-tridecanoyl, iso-C14) => CDP-1,2-diisotetradecanoylglycerol (12-methyl-tridecanoyl, iso-C14) + Diphosphate  (cytosol)
   Genes: HMPREF1318_RS00040 or HMPREF1318_RS07300

67. isopentadecanoyl-1-acylglycerol-3-phosphate O-acyltransferase, EC 2.3.1.51
   1-isopentadecanoyl-sn-glycerol 3-phosphate (13-methyl-tetradecanoyl, iso-C15) + fa3coa,Iso-C15:0 CoA Isopentadecanoyl-CoA => CoA + H+ + 1,2-diisopentadecanoyl-sn-glycerol 3-phosphate (13-methyl-tetradecanoyl, iso-C15)  (cytosol)
   Genes: HMPREF1318_RS13580 or HMPREF1318_RS11150 or HMPREF1318_RS07295

68. isopentadecanoyl-phosphatidate cytidylyltransferase, EC 2.7.7.41
   CTP + H+ + 1,2-diisopentadecanoyl-sn-glycerol 3-phosphate (13-methyl-tetradecanoyl, iso-C15) => CDP-1,2-diisopentadecanoylglycerol (13-methyl-tetradecanoyl, iso-C15) + Diphosphate  (cytosol)
   Genes: HMPREF1318_RS07300 or HMPREF1318_RS00040

69. isohexadecanoyl-1-acylglycerol-3-phosphate O-acyltransferase, EC 2.3.1.51
   1-isohexadecanoyl-sn-glycerol 3-phosphate (14-methyl-pentadecanoyl, iso-C16) + fa6coa,Iso-C16:0 CoA Isohexadecanoyl-CoA => CoA + H+ + 1,2-diisohexadecanoyl-sn-glycerol 3-phosphate (14-methyl-pentadecanoyl, iso-C16)  (cytosol)
   Genes: HMPREF1318_RS07295 or HMPREF1318_RS13580 or HMPREF1318_RS11150

70. isohexadecanoyl-phosphatidate cytidylyltransferase, EC 2.7.7.41
   CTP + H+ + 1,2-diisohexadecanoyl-sn-glycerol 3-phosphate (14-methyl-pentadecanoyl, iso-C16) => CDP-1,2-diisohexadecanoylglycerol (14-methyl-pentadecanoyl, iso-C16) + Diphosphate  (cytosol)
   Genes: HMPREF1318_RS00040 or HMPREF1318_RS07300

71. anteisopentadecanoyl-1-acylglycerol-3-phosphate O-acyltransferase, EC 2.3.1.51
   1-anteisopentadecanoyl-sn-glycerol 3-phosphate (12-methyl-tetradecanoyl, anteiso-C15) + fa4coa,Anteiso-C15:0 CoA Anteisopentadecanoyl-CoA => CoA + H+ + 1,2-dianteisopentadecanoyl-sn-glycerol 3-phosphate (12-methyl-tetradecanoyl, anteiso-C15)  (cytosol)
   Genes: HMPREF1318_RS07295 or HMPREF1318_RS11150 or HMPREF1318_RS13580

72. anteisopentadecanoyl-phosphatidate cytidylyltransferase, EC 2.7.7.41
   CTP + H+ + 1,2-dianteisopentadecanoyl-sn-glycerol 3-phosphate (12-methyl-tetradecanoyl, anteiso-C15) => CDP-1,2-dianteisopentadecanoylglycerol (12-methyl-tetradecanoyl, anteiso-C15) + Diphosphate  (cytosol)
   Genes: HMPREF1318_RS00040 or HMPREF1318_RS07300

73. CDP-diacylglycerol synthetase (n-C12:0), EC 2.7.7.41
   CTP + H+ + 1,2-didodecanoyl-sn-glycerol 3-phosphate => CDP-1,2-didodecanoylglycerol + Diphosphate  (cytosol)
   Genes: HMPREF1318_RS07300 or HMPREF1318_RS00040

74. 1-tetradecanoyl-sn-glycerol 3-phosphate O-acyltransferase (n-C14:0), EC 2.3.1.51
   1-tetradecanoyl-sn-glycerol 3-phosphate + Myristoyl-ACP (n-C14:0ACP) => acyl carrier protein + 1,2-ditetradecanoyl-sn-glycerol 3-phosphate  (cytosol)
   Genes: HMPREF1318_RS07295 or HMPREF1318_RS11150 or HMPREF1318_RS13580

75. 1-tetradec-7-enoyl-sn-glycerol 3-phosphate O-acyltransferase (n-C14:1), EC 2.3.1.51
   1-tetradec-7-enoyl-sn-glycerol 3-phosphate + cis-tetradec-7-enoyl-[acyl-carrier protein] (n-C14:1) => acyl carrier protein + 1,2-ditetradec-7-enoyl-sn-glycerol 3-phosphate  (cytosol)
   Genes: HMPREF1318_RS07295 or HMPREF1318_RS13580 or HMPREF1318_RS11150

76. CDP-diacylglycerol synthetase (n-C14:1), EC 2.7.7.41
   CTP + H+ + 1,2-ditetradec-7-enoyl-sn-glycerol 3-phosphate => CDP-1,2-ditetradec-7-enoylglycerol + Diphosphate  (cytosol)
   Genes: HMPREF1318_RS00040 or HMPREF1318_RS07300

77. 1-hexadecanoyl-sn-glycerol 3-phosphate O-acyltransferase (n-C16:0), EC 2.3.1.51
   1-hexadecanoyl-sn-glycerol 3-phosphate + Palmitoyl-ACP (n-C16:0ACP) => acyl carrier protein + 1,2-dihexadecanoyl-sn-glycerol 3-phosphate  (cytosol)
   Genes: HMPREF1318_RS11150 or HMPREF1318_RS13580 or HMPREF1318_RS07295

78. 1-hexadec-7-enoyl-sn-glycerol 3-phosphate O-acyltransferase (n-C16:1), EC 2.3.1.51
   1-hexadec-9-enoyl-sn-glycerol 3-phosphate + cis-hexadec-9-enoyl-[acyl-carrier protein] (n-C16:1) => acyl carrier protein + 1,2-dihexadec-9-enoyl-sn-glycerol 3-phosphate  (cytosol)
   Genes: HMPREF1318_RS11150 or HMPREF1318_RS13580 or HMPREF1318_RS07295

79. CDP-diacylglycerol synthetase (n-C16:1), EC 2.7.7.41
   CTP + H+ + 1,2-dihexadec-9-enoyl-sn-glycerol 3-phosphate => CDP-1,2-dihexadec-9-enoylglycerol + Diphosphate  (cytosol)
   Genes: HMPREF1318_RS07300 or HMPREF1318_RS00040

80. 1-octadec-7-enoyl-sn-glycerol 3-phosphate O-acyltransferase (n-C18:1), EC 2.3.1.51
   1-octadec-11-enoyl-sn-glycerol 3-phosphate + cis-octadec-11-enoyl-[acyl-carrier protein] (n-C18:1) => acyl carrier protein + 1,2-dioctadec-11-enoyl-sn-glycerol 3-phosphate  (cytosol)
   Genes: HMPREF1318_RS11150 or HMPREF1318_RS13580 or HMPREF1318_RS07295

81. CDP-diacylglycerol synthetase (n-C18:1), EC 2.7.7.41
   CTP + H+ + 1,2-dioctadec-11-enoyl-sn-glycerol 3-phosphate => CDP-1,2-dioctadec-11-enoylglycerol + Diphosphate  (cytosol)
   Genes: HMPREF1318_RS00040 or HMPREF1318_RS07300

82. Glycerophosphodiester Phosphodiesterase (Glycerophosphocholine), EC 3.1.4.2, 3.1.4.46
   sn-Glycero-3-phosphocholine + H2O => Choline + Glycerol 3-phosphate + H+  (cytosol)
   Genes: HMPREF1318_RS13380 or HMPREF1318_RS13865 or HMPREF1318_RS14450

83. Lysophospholipase L1 (2-acylglycerophosphotidate, n-C12:0), EC 3.1.1.5
   1-acyl-sn-glycerol 3-phosphate(2-) + H2O => laurate + Glycerol 3-phosphate + H+  (cytosol)
   Genes: HMPREF1318_RS09585 or HMPREF1318_RS05015 or HMPREF1318_RS05630 or HMPREF1318_RS00295

84. Lysophospholipase L1 (2-acylglycerophosphotidate, n-C14:0), EC 3.1.1.5
   1-tetradecanoyl-sn-glycerol 3-phosphate + H2O => Glycerol 3-phosphate + H+ + tetradecanoate (n-C14:0)  (cytosol)
   Genes: HMPREF1318_RS05630 or HMPREF1318_RS00295 or HMPREF1318_RS09585 or HMPREF1318_RS05015

85. Lysophospholipase L1 (2-acylglycerophosphotidate, n-C14:1), EC 3.1.1.5
   1-tetradec-7-enoyl-sn-glycerol 3-phosphate + H2O => Glycerol 3-phosphate + H+ + tetradecenoate (n-C14:1)  (cytosol)
   Genes: HMPREF1318_RS00295 or HMPREF1318_RS05630 or HMPREF1318_RS05015 or HMPREF1318_RS09585

86. Lysophospholipase L1 (2-acylglycerophosphotidate, n-C16:0), EC 3.1.1.5
   1-hexadecanoyl-sn-glycerol 3-phosphate + H2O => Glycerol 3-phosphate + H+ + Hexadecanoate (n-C16:0)  (cytosol)
   Genes: HMPREF1318_RS00295 or HMPREF1318_RS05630 or HMPREF1318_RS05015 or HMPREF1318_RS09585

87. Lysophospholipase L1 (2-acylglycerophosphotidate, n-C16:1), EC 3.1.1.5
   1-hexadec-9-enoyl-sn-glycerol 3-phosphate + H2O => Glycerol 3-phosphate + H+ + Hexadecenoate (n-C16:1)  (cytosol)
   Genes: HMPREF1318_RS09585 or HMPREF1318_RS05015 or HMPREF1318_RS00295 or HMPREF1318_RS05630

88. Lysophospholipase L1 (2-acylglycerophosphotidate, n-C18:1), EC 3.1.1.5
   1-octadec-11-enoyl-sn-glycerol 3-phosphate + H2O => Glycerol 3-phosphate + H+ + octadecenoate (n-C18:1)  (cytosol)
   Genes: HMPREF1318_RS00295 or HMPREF1318_RS05630 or HMPREF1318_RS09585 or HMPREF1318_RS05015

89. Lysophospholipase L1 (2-acylglycerophosphoethanolamine, n-C12:0), EC 3.1.1.5
   1-Acyl-sn-glycero-3-phosphoethanolamine (n-C12:0) + H2O => laurate + sn-Glycero-3-phosphoethanolamine + H+  (cytosol)
   Genes: HMPREF1318_RS09585 or HMPREF1318_RS05015 or HMPREF1318_RS05630 or HMPREF1318_RS00295

90. Glycerophosphodiester phosphodiesterase (Glycerophosphoethanolamine), EC 3.1.4.46
   sn-Glycero-3-phosphoethanolamine + H2O => Ethanolamine + Glycerol 3-phosphate + H+  (cytosol)
   Genes: HMPREF1318_RS13865 or HMPREF1318_RS14450 or HMPREF1318_RS13380

91. Lysophospholipase L1 (2-acylglycerophosphoethanolamine, n-C14:0), EC 3.1.1.5
   1-Acyl-sn-glycero-3-phosphoethanolamine (n-C14:0) + H2O => sn-Glycero-3-phosphoethanolamine + H+ + tetradecanoate (n-C14:0)  (cytosol)
   Genes: HMPREF1318_RS05630 or HMPREF1318_RS00295 or HMPREF1318_RS05015 or HMPREF1318_RS09585

92. Lysophospholipase L1 (2-acylglycerophosphoethanolamine, n-C14:1), EC 3.1.1.5
   1-Acyl-sn-glycero-3-phosphoethanolamine (n-C14:1) + H2O => sn-Glycero-3-phosphoethanolamine + H+ + tetradecenoate (n-C14:1)  (cytosol)
   Genes: HMPREF1318_RS05630 or HMPREF1318_RS00295 or HMPREF1318_RS05015 or HMPREF1318_RS09585

93. Lysophospholipase L1 (2-acylglycerophosphoethanolamine, n-C16:0), EC 3.1.1.5
   1-Acyl-sn-glycero-3-phosphoethanolamine (n-C16:0) + H2O => sn-Glycero-3-phosphoethanolamine + H+ + Hexadecanoate (n-C16:0)  (cytosol)
   Genes: HMPREF1318_RS05630 or HMPREF1318_RS00295 or HMPREF1318_RS09585 or HMPREF1318_RS05015

94. Lysophospholipase L1 (2-acylglycerophosphoethanolamine, n-C16:1), EC 3.1.1.5
   1-Acyl-sn-glycero-3-phosphoethanolamine (n-C16:1) + H2O => sn-Glycero-3-phosphoethanolamine + H+ + Hexadecenoate (n-C16:1)  (cytosol)
   Genes: HMPREF1318_RS05630 or HMPREF1318_RS00295 or HMPREF1318_RS05015 or HMPREF1318_RS09585

95. Lysophospholipase L1 (2-acylglycerophosphoethanolamine, n-C18:0), EC 3.1.1.5
   1-Acyl-sn-glycero-3-phosphoethanolamine (n-C18:0) + H2O => sn-Glycero-3-phosphoethanolamine + H+ + octadecanoate (n-C18:0)  (cytosol)
   Genes: HMPREF1318_RS05630 or HMPREF1318_RS00295 or HMPREF1318_RS09585 or HMPREF1318_RS05015

96. Lysophospholipase L1 (2-acylglycerophosphoethanolamine, n-C18:1), EC 3.1.1.5
   1-Acyl-sn-glycero-3-phosphoethanolamine (n-C18:1) + H2O => sn-Glycero-3-phosphoethanolamine + H+ + octadecenoate (n-C18:1)  (cytosol)
   Genes: HMPREF1318_RS09585 or HMPREF1318_RS05015 or HMPREF1318_RS00295 or HMPREF1318_RS05630

97. Lysophospholipase L1 (2-acylglycerophosphoglycerol, n-C12:0), EC 3.1.1.5
   1-Acyl-sn-glycero-3-phosphoglycerol (n-C12:0) + H2O => laurate + Glycerophosphoglycerol + H+  (cytosol)
   Genes: HMPREF1318_RS05015 or HMPREF1318_RS09585 or HMPREF1318_RS05630 or HMPREF1318_RS00295

98. Glycerophosphodiester phosphodiesterase (Glycerophosphoglycerol), EC 3.1.4.46
   Glycerophosphoglycerol + H2O => Glycerol 3-phosphate + Glycerol + H+  (cytosol)
   Genes: HMPREF1318_RS13380 or HMPREF1318_RS13865 or HMPREF1318_RS14450

99. Lysophospholipase L1 (2-acylglycerophosphoglycerol, n-C14:0), EC 3.1.1.5
   1-Acyl-sn-glycero-3-phosphoglycerol (n-C14:0) + H2O => Glycerophosphoglycerol + H+ + tetradecanoate (n-C14:0)  (cytosol)
   Genes: HMPREF1318_RS00295 or HMPREF1318_RS05630 or HMPREF1318_RS05015 or HMPREF1318_RS09585

100. Lysophospholipase L1 (2-acylglycerophosphoglycerol, n-C14:1), EC 3.1.1.5
   1-Acyl-sn-glycero-3-phosphoglycerol (n-C14:1) + H2O => Glycerophosphoglycerol + H+ + tetradecenoate (n-C14:1)  (cytosol)
   Genes: HMPREF1318_RS05015 or HMPREF1318_RS09585 or HMPREF1318_RS05630 or HMPREF1318_RS00295

101. Lysophospholipase L1 (2-acylglycerophosphoglycerol, n-C16:0), EC 3.1.1.5
   1-Acyl-sn-glycero-3-phosphoglycerol (n-C16:0) + H2O => Glycerophosphoglycerol + H+ + Hexadecanoate (n-C16:0)  (cytosol)
   Genes: HMPREF1318_RS05015 or HMPREF1318_RS09585 or HMPREF1318_RS00295 or HMPREF1318_RS05630

102. Lysophospholipase L1 (2-acylglycerophosphoglycerol, n-C16:1), EC 3.1.1.5
   1-Acyl-sn-glycero-3-phosphoglycerol (n-C16:1) + H2O => Glycerophosphoglycerol + H+ + Hexadecenoate (n-C16:1)  (cytosol)
   Genes: HMPREF1318_RS05630 or HMPREF1318_RS00295 or HMPREF1318_RS05015 or HMPREF1318_RS09585

103. Lysophospholipase L1 (2-acylglycerophosphoglycerol, n-C18:0), EC 3.1.1.5
   1-Acyl-sn-glycero-3-phosphoglycerol (n-C18:0) + H2O => Glycerophosphoglycerol + H+ + octadecanoate (n-C18:0)  (cytosol)
   Genes: HMPREF1318_RS05630 or HMPREF1318_RS00295 or HMPREF1318_RS05015 or HMPREF1318_RS09585

104. Lysophospholipase L1 (2-acylglycerophosphoglycerol, n-C18:1), EC 3.1.1.5
   1-Acyl-sn-glycero-3-phosphoglycerol (n-C18:1) + H2O => Glycerophosphoglycerol + H+ + octadecenoate (n-C18:1)  (cytosol)
   Genes: HMPREF1318_RS05015 or HMPREF1318_RS09585 or HMPREF1318_RS00295 or HMPREF1318_RS05630

105. Lysophospholipase L2 (2-acylglycerophosphotidate, n-C12:0), EC 3.1.1.5
   2-dodecanoyl-sn-glycerol 3-phosphate + H2O => laurate + Glycerol 3-phosphate + 2 H+  (cytosol)
   Genes: HMPREF1318_RS09585 or HMPREF1318_RS05015 or HMPREF1318_RS05630 or HMPREF1318_RS00295

106. Lysophospholipase L2 (2-acylglycerophosphotidate, n-C14:0), EC 3.1.1.5
   2-tetradecanoyl-sn-glycerol 3-phosphate + H2O => Glycerol 3-phosphate + 2 H+ + tetradecanoate (n-C14:0)  (cytosol)
   Genes: HMPREF1318_RS09585 or HMPREF1318_RS05015 or HMPREF1318_RS05630 or HMPREF1318_RS00295

107. Lysophospholipase L2 (2-acylglycerophosphotidate, n-C14:1), EC 3.1.1.5
   2-tetradec-7-enoyl-sn-glycerol 3-phosphate + H2O => Glycerol 3-phosphate + 2 H+ + tetradecenoate (n-C14:1)  (cytosol)
   Genes: HMPREF1318_RS05015 or HMPREF1318_RS09585 or HMPREF1318_RS05630 or HMPREF1318_RS00295

108. Lysophospholipase L2 (2-acylglycerophosphotidate, n-C16:0), EC 3.1.1.5
   2-hexadecanoyl-sn-glycerol 3-phosphate + H2O => Glycerol 3-phosphate + 2 H+ + Hexadecanoate (n-C16:0)  (cytosol)
   Genes: HMPREF1318_RS09585 or HMPREF1318_RS05015 or HMPREF1318_RS05630 or HMPREF1318_RS00295

109. Lysophospholipase L2 (2-acylglycerophosphotidate, n-C16:1), EC 3.1.1.5
   2-hexadec-9-enoyl-sn-glycerol 3-phosphate + H2O => Glycerol 3-phosphate + 2 H+ + Hexadecenoate (n-C16:1)  (cytosol)
   Genes: HMPREF1318_RS05630 or HMPREF1318_RS00295 or HMPREF1318_RS09585 or HMPREF1318_RS05015

110. Lysophospholipase L2 (2-acylglycerophosphotidate, n-C18:0), EC 3.1.1.5
   2-octadecanoyl-sn-glycerol 3-phosphate + H2O => Glycerol 3-phosphate + 2 H+ + octadecanoate (n-C18:0)  (cytosol)
   Genes: HMPREF1318_RS09585 or HMPREF1318_RS05015 or HMPREF1318_RS05630 or HMPREF1318_RS00295

111. Lysophospholipase L2 (2-acylglycerophosphotidate, n-C18:1), EC 3.1.1.5
   2-octadec-11-enoyl-sn-glycerol 3-phosphate + H2O => Glycerol 3-phosphate + 2 H+ + octadecenoate (n-C18:1)  (cytosol)
   Genes: HMPREF1318_RS05630 or HMPREF1318_RS00295 or HMPREF1318_RS05015 or HMPREF1318_RS09585

112. Lysophospholipase L2 (2-acylglycerophosphoethanolamine, n-C12:0), EC 3.1.1.5
   2-Acyl-sn-glycero-3-phosphoethanolamine (n-C12:0) + H2O => laurate + sn-Glycero-3-phosphoethanolamine + H+  (cytosol)
   Genes: HMPREF1318_RS09585 or HMPREF1318_RS05015 or HMPREF1318_RS05630 or HMPREF1318_RS00295

113. Lysophospholipase L2 (2-acylglycerophosphoethanolamine, n-C14:0), EC 3.1.1.5
   2-Acyl-sn-glycero-3-phosphoethanolamine (n-C14:0) + H2O => sn-Glycero-3-phosphoethanolamine + H+ + tetradecanoate (n-C14:0)  (cytosol)
   Genes: HMPREF1318_RS00295 or HMPREF1318_RS05630 or HMPREF1318_RS09585 or HMPREF1318_RS05015

114. Lysophospholipase L2 (2-acylglycerophosphoethanolamine, n-C14:1), EC 3.1.1.5
   2-Acyl-sn-glycero-3-phosphoethanolamine (n-C14:1) + H2O => sn-Glycero-3-phosphoethanolamine + H+ + tetradecenoate (n-C14:1)  (cytosol)
   Genes: HMPREF1318_RS09585 or HMPREF1318_RS05015 or HMPREF1318_RS00295 or HMPREF1318_RS05630

115. Lysophospholipase L2 (2-acylglycerophosphoethanolamine, n-C16:0), EC 3.1.1.5
   2-Acyl-sn-glycero-3-phosphoethanolamine (n-C16:0) + H2O => sn-Glycero-3-phosphoethanolamine + H+ + Hexadecanoate (n-C16:0)  (cytosol)
   Genes: HMPREF1318_RS05015 or HMPREF1318_RS09585 or HMPREF1318_RS00295 or HMPREF1318_RS05630

116. Lysophospholipase L2 (2-acylglycerophosphoethanolamine, n-C16:1), EC 3.1.1.5
   2-Acyl-sn-glycero-3-phosphoethanolamine (n-C16:1) + H2O => sn-Glycero-3-phosphoethanolamine + H+ + Hexadecenoate (n-C16:1)  (cytosol)
   Genes: HMPREF1318_RS05630 or HMPREF1318_RS00295 or HMPREF1318_RS05015 or HMPREF1318_RS09585

117. Lysophospholipase L2 (2-acylglycerophosphoethanolamine, n-C18:0), EC 3.1.1.5
   2-Acyl-sn-glycero-3-phosphoethanolamine (n-C18:0) + H2O => sn-Glycero-3-phosphoethanolamine + H+ + octadecanoate (n-C18:0)  (cytosol)
   Genes: HMPREF1318_RS00295 or HMPREF1318_RS05630 or HMPREF1318_RS05015 or HMPREF1318_RS09585

118. Lysophospholipase L2 (2-acylglycerophosphoethanolamine, n-C18:1), EC 3.1.1.5
   2-Acyl-sn-glycero-3-phosphoethanolamine (n-C18:1) + H2O => sn-Glycero-3-phosphoethanolamine + H+ + octadecenoate (n-C18:1)  (cytosol)
   Genes: HMPREF1318_RS05015 or HMPREF1318_RS09585 or HMPREF1318_RS05630 or HMPREF1318_RS00295

119. Lysophospholipase L2 (2-acylglycerophosphoglycerol, n-C12:0), EC 3.1.1.5
   2-Acyl-sn-glycero-3-phosphoglycerol (n-C12:0) + H2O => laurate + Glycerophosphoglycerol + H+  (cytosol)
   Genes: HMPREF1318_RS05630 or HMPREF1318_RS00295 or HMPREF1318_RS09585 or HMPREF1318_RS05015

120. Lysophospholipase L2 (2-acylglycerophosphoglycerol, n-C14:0), EC 3.1.1.5
   2-Acyl-sn-glycero-3-phosphoglycerol (n-C14:0) + H2O => Glycerophosphoglycerol + H+ + tetradecanoate (n-C14:0)  (cytosol)
   Genes: HMPREF1318_RS09585 or HMPREF1318_RS05015 or HMPREF1318_RS00295 or HMPREF1318_RS05630

121. Lysophospholipase L2 (2-acylglycerophosphoglycerol, n-C14:1), EC 3.1.1.5
   2-Acyl-sn-glycero-3-phosphoglycerol (n-C14:1) + H2O => Glycerophosphoglycerol + H+ + tetradecenoate (n-C14:1)  (cytosol)
   Genes: HMPREF1318_RS05630 or HMPREF1318_RS00295 or HMPREF1318_RS05015 or HMPREF1318_RS09585

122. Lysophospholipase L2 (2-acylglycerophosphoglycerol, n-C16:0), EC 3.1.1.5
   2-Acyl-sn-glycero-3-phosphoglycerol (n-C16:0) + H2O => Glycerophosphoglycerol + H+ + Hexadecanoate (n-C16:0)  (cytosol)
   Genes: HMPREF1318_RS00295 or HMPREF1318_RS05630 or HMPREF1318_RS09585 or HMPREF1318_RS05015

123. Lysophospholipase L2 (2-acylglycerophosphoglycerol, n-C16:1), EC 3.1.1.5
   2-Acyl-sn-glycero-3-phosphoglycerol (n-C16:1) + H2O => Glycerophosphoglycerol + H+ + Hexadecenoate (n-C16:1)  (cytosol)
   Genes: HMPREF1318_RS09585 or HMPREF1318_RS05015 or HMPREF1318_RS00295 or HMPREF1318_RS05630

124. Lysophospholipase L2 (2-acylglycerophosphoglycerol, n-C18:0), EC 3.1.1.5
   2-Acyl-sn-glycero-3-phosphoglycerol (n-C18:0) + H2O => Glycerophosphoglycerol + H+ + octadecanoate (n-C18:0)  (cytosol)
   Genes: HMPREF1318_RS05630 or HMPREF1318_RS00295 or HMPREF1318_RS09585 or HMPREF1318_RS05015

125. Lysophospholipase L2 (2-acylglycerophosphoglycerol, n-C18:1), EC 3.1.1.5
   2-Acyl-sn-glycero-3-phosphoglycerol (n-C18:1) + H2O => Glycerophosphoglycerol + H+ + octadecenoate (n-C18:1)  (cytosol)
   Genes: HMPREF1318_RS09585 or HMPREF1318_RS05015 or HMPREF1318_RS00295 or HMPREF1318_RS05630

Genes: HMPREF1318_RS15245, HMPREF1318_RS07295, HMPREF1318_RS11150, HMPREF1318_RS13580, HMPREF1318_RS02975, HMPREF1318_RS11465, HMPREF1318_RS07300, HMPREF1318_RS00040, HMPREF1318_RS14170, HMPREF1318_RS11155, HMPREF1318_RS05170, HMPREF1318_RS13380, HMPREF1318_RS13865, HMPREF1318_RS14450, HMPREF1318_RS09585, HMPREF1318_RS05015, HMPREF1318_RS05630, HMPREF1318_RS00295, HMPREF1318_RS07305, HMPREF1318_RS10925, HMPREF1318_RS02565